One subsystem of AGORA2 Lactobacillus iners ATCC 55195, a genome-scale metabolic model of Lactobacillus iners ATCC 55195, version 2.01: 7 reactions and 1 gene.
Reactions are grouped by the subsystem they have in other AGORA2 strains.

- Adenosyl cobyrinate diamide + 4 ATP + 4 L-glutamine + 4 H2O → adenosyl-cobyric acid + 4 ADP + 4 L-glutamate + 4 H+ + 4 phosphate in the cytoplasm. adenosylcobyric acid synthase (glutamine-hydrolysing) (EC 6.3.5.10), encoded by 888801.3.643.peg.
- ATP + Cobinamide + H+ ⇌ Adenosyl cobinamide + triphosphate(5-) in the cytoplasm. Cobinamide adenyltransferase (EC 2.5.1.17), no gene assigned.
- Adenosyl cobinamide + ATP → Adenosyl cobinamide phosphate + ADP + H+ in the cytoplasm. Adenosyl cobinamide kinase (EC 2.7.1.156), no gene assigned.
- Adenosyl cobinamide phosphate + GTP + H+ → Adenosine-GDP-cobinamide + Diphosphate in the cytoplasm. Adenosyl cobinamide phosphate guanyltransferase (EC 2.7.1.156), no gene assigned.
- Adenosine-GDP-cobinamide + N1-(alpha-D-ribosyl)-5,6-dimethylbenzimidazole → Adenosylcobalamin + GMP + H+ in the cytoplasm. Adenosylcobalamin 5-phosphate synthase (EC 3.1.3.73), no gene assigned.
- 2 S-Adenosyl-L-methionine + Coproporphyrinogen III → 2 CO2 + 2 5-Deoxyadenosine + 2 L-methionine + Protoporphyrinogen IX in the cytoplasm. Oxygen Independent coproporphyrinogen-III oxidase (EC 1.3.99.22), no gene assigned.
- N1-(5-Phospho-alpha-D-ribosyl)-5,6-dimethylbenzimidazole + H2O → phosphate + N1-(alpha-D-ribosyl)-5,6-dimethylbenzimidazole in the cytoplasm. alpha-ribazole 5-phosphate phosphatase (EC 3.1.3.-), no gene assigned.

Subsystem: Vitamin B12 metabolism